L-threonine degradation via oxydo-reductase pathway in Chryseobacterium soldanellicola

Class: Amino-acid degradation. Proteins placed by automatic annotation (unreviewed entries).

Sub-pathway: glycine from L-threonine
Step 2 of 2: glycine C-acetyltransferase (EC 2.3.1.29). Genes: kbl (SAMN05421664_0272, A0A1H0XUM1)
  glycine + acetyl-CoA = (2S)-2-amino-3-oxobutanoate + CoA [RHEA:20736]
